Methionine Metabolism in Hydrogenovibrio halophilus DSM 15072
Subsystem of EMBL GEMs Hydrogenovibrio halophilus DSM 15072, a genome-scale metabolic model of Hydrogenovibrio halophilus DSM 15072. It holds 13 reactions and 13 genes.
The model file names no subsystems; reactions are grouped by the subsystem or pathway that their identifiers have in BiGG, VMH, KEGG or MetaCyc, so a group may be only a fragment of its pathway.

- S-Adenosyl-L-homocysteine + H2O => Adenine + S-Ribosyl-L-homocysteine in the cytosol. S-adenosylhomocysteine nucleosidase (EC 3.2.2.9), encoded by WP_019895275.1.
- S-Ribosyl-L-homocysteine => 4,5-dihydroxy-2,3-pentanedione + L-Homocysteine in the cytosol. S-ribosylhomocysteine cleavage enzyme (EC 4.4.1.21), encoded by WP_019895276.1.
- 4,5-dihydroxy-2,3-pentanedione => (2R,4S)-2-methyl-2,4-dihydroxydihydrofuran-3-one in the cytosol. 4,5-dihydroxy-2,3-pentanedione cyclization (spontaneous), spontaneous (no gene).
- H2O + (2R,4S)-2-methyl-2,4-dihydroxydihydrofuran-3-one => (2R,4S)-2-methyl-2,3,3,4-tetrahydroxytetrahydrofuran in the cytosol. (2R,4S)-2-methyl-2,3,3,4-tetrahydroxytetrahydrofuran synthesis (spontaneous), spontaneous (no gene).
- 5-Methyltetrahydrofolate + L-Homocysteine => H+ + L-Methionine + 5,6,7,8-Tetrahydrofolate in the cytosol. Methionine synthase (EC 2.1.1.13), encoded by WP_019894932.1 or WP_019895202.1.
- ATP + H2O + L-Methionine => S-Adenosyl-L-methionine + Phosphate + Diphosphate in the cytosol. Methionine adenosyltransferase (EC 2.5.1.6), encoded by WP_019895809.1.
- H2O + L-Methionine => 2-Oxobutanoate + Ammonium + Methanethiol in the cytosol. Methionine g lyase (EC 4.4.1.11), encoded by WP_019896009.1.
- Hydrogen peroxide + L-Methionine => H2O + L-Methionine Sulfoxide in the cytosol. Methionine oxidation (spontaneous), spontaneous (no gene).
- L-Methionine Sulfoxide + Reduced thioredoxin => H2O + L-Methionine + Oxidized thioredoxin in the cytosol. L-methionine-S-oxide reductase (EC 1.8.4.14), encoded by (WP_019894989.1 and WP_019895987.1) or (WP_019895987.1 and WP_019896170.1).
- 5-Methyltetrahydrofolate + L-Homocysteine => L-Methionine + 5,6,7,8-Tetrahydrofolate in the cytosol. METS (EC 2.1.1.13), encoded by WP_019894932.1 or WP_019895202.1.
- L-Cystathionine + H2O => L-Homocysteine + Ammonium + Pyruvate in the cytosol. Cystathionine b-lyase (EC 4.4.1.8), encoded by WP_019894020.1.
- Acetyl-CoA + L-Homoserine <=> CoA + O Acetyl L homoserine in the cytosol. Homoserine O trans acetylase (EC 2.3.1.31), encoded by WP_019895780.1 and WP_028485384.1.
- Hydrogen sulfide + O Acetyl L homoserine => Acetate + H+ + L-Homocysteine in the cytosol. O acetylhomoserine  thiol  lyase (EC 2.5.1.49), encoded by WP_028485449.1.

Genes: WP_019895275.1, WP_028485449.1, WP_019894020.1, WP_019895780.1, WP_028485384.1, WP_019895809.1, WP_019896009.1, WP_019894932.1, WP_019895202.1, WP_019894989.1, WP_019895987.1, WP_019896170.1, WP_019895276.1